L-leucine biosynthesis in Reinekea forsetii

Class: Amino-acid biosynthesis. Proteins placed by automatic annotation (unreviewed entries).

Sub-pathway: L-leucine from 3-methyl-2-oxobutanoate
Step 1 of 4: 2-isopropylmalate synthase (EC 2.3.3.13). Genes: leuA (REIFOR_03318, A0A2K8KY27)
  3-methyl-2-oxobutanoate + acetyl-CoA + H2O = (2S)-2-isopropylmalate + CoA + H(+) [RHEA:21524]
Step 2 of 4: 3-isopropylmalate dehydratase (EC 4.2.1.33). Genes: leuD (REIFOR_01993, A0A2K8KQV8), REIFOR_02522 (A0A2K8KSD6), leuC (REIFOR_01994, A0A2K8KSS5), REIFOR_02521 (A0A2K8KYZ7)
  (2R,3S)-3-isopropylmalate = (2S)-2-isopropylmalate [RHEA:32287]
Step 3 of 4: 3-isopropylmalate dehydrogenase (EC 1.1.1.85). Genes: leuB (REIFOR_01992, A0A2K8KQX7)
  (2R,3S)-3-isopropylmalate + NAD(+) = 4-methyl-2-oxopentanoate + CO2 + NADH [RHEA:32271]
Step 4 of 4: branched-chain-amino-acid transaminase (EC 2.6.1.42). Genes: REIFOR_00470 (A0A2K8KLM4)
  L-valine + 2-oxoglutarate = 3-methyl-2-oxobutanoate + L-glutamate [RHEA:24813]
  L-leucine + 2-oxoglutarate = 4-methyl-2-oxopentanoate + L-glutamate [RHEA:18321]
  L-isoleucine + 2-oxoglutarate = (S)-3-methyl-2-oxopentanoate + L-glutamate [RHEA:24801]
